UMP biosynthesis via salvage pathway in Nannizzia gypsea CBS 118893

Class: Pyrimidine metabolism. Proteins placed by automatic annotation (unreviewed entries).

Sub-pathway: UMP from uridine
Step 1 of 1: uridine/cytidine kinase (EC 2.7.1.48). Genes: MGYG_03167 (E4UR99)
  cytidine + ATP = CMP + ADP + H(+) [RHEA:24674]
  uridine + ATP = UMP + ADP + H(+) [RHEA:16825]
